Folate biosynthesis in Gemmatimonas phototrophica AP64
Subsystem of EMBL GEMs Gemmatimonas phototrophica AP64, a genome-scale metabolic model of Gemmatimonas phototrophica AP64. It holds 3 reactions.
The model file names no subsystems; reactions are grouped by the subsystem or pathway that their identifiers have in BiGG, VMH, KEGG or MetaCyc, so a group may be only a fragment of its pathway.

reaction | equation | compartment | EC | gene rule | PMID
DHNPA_1: Dihydroneopterin aldolase | Dihydroneopterin => Glycolaldehyde + 2 Amino 4 hydroxy 6 hydroxymethyl 7 8 dihydropteridine | cytosol | - | - | -
DHPS: Dihydropteroate synthase | 4-Aminobenzoate + 2 Amino 4 hydroxy 6 hydroxymethyl 7 8 dihydropteridine => Dihydropteroate + H2O | cytosol | - | - | -
PABB | Chorismate + Ammonium => 4-amino-4-deoxychorismate + H2O | cytosol | 2.6.1.85 | - | -